# Tyrosine metabolism - Hymenobacter canadensis
KEGG pathway hcw00350
Organism: Hymenobacter canadensis (Prokaryotes > Bacteria > Bacteroidota > Hymenobacter)
Genes are placed on KEGG's reference pathway by orthology. The organism may not use every step.
Class: Metabolism > Amino acid metabolism

## Tyrosine degradation, tyrosine => homogentisate (module M00044, partly present)
1) L-Tyrosine <=> 3-(4-Hydroxyphenyl)pyruvate. L-Tyrosine + 2-Oxoglutarate <=> 3-(4-Hydroxyphenyl)pyruvate + L-Glutamate (R00734, EC 2.6.1.1, 2.6.1.9). Catalysed by aspartate aminotransferase: O3303_18435, O3303_00970, O3303_04325, O3303_08620; histidinol-phosphate aminotransferase: hisC (O3303_05675).
2) 3-(4-Hydroxyphenyl)pyruvate => Homogentisate. 3-(4-Hydroxyphenyl)pyruvate + Oxygen <=> Homogentisate + CO2 (R02521, EC 1.13.11.27). Catalysed by 4-hydroxyphenylpyruvate dioxygenase: hppD (O3303_08490).
3) Homogentisate => 4-Maleylacetoacetate. Homogentisate + Oxygen <=> 4-Maleylacetoacetate (R02519, EC 1.13.11.5). Catalysed by homogentisate 1,2-dioxygenase: O3303_14040.
4) 4-Maleylacetoacetate => 4-Fumarylacetoacetate. Reaction R03181. No gene is listed for this step.
5) 4-Fumarylacetoacetate => Acetoacetate + Fumarate. Acetoacetate + Fumarate <=> 4-Fumarylacetoacetate + H2O (R01364, EC 3.7.1.2). Catalysed by fumarylacetoacetase: fahA (O3303_04435).

## Further reactions
  Succinate semialdehyde => Succinate. Succinate semialdehyde + NAD+ + H2O <=> Succinate + NADH + H+ (R00713, EC 1.2.1.16). Catalysed by succinate-semialdehyde dehydrogenase / glutarate-semialdehyde dehydrogenase: O3303_04010.
  Succinate semialdehyde => Succinate. Succinate semialdehyde + NADP+ + H2O <=> Succinate + NADPH + H+ (R00714, EC 1.2.1.16, 1.2.1.79). Catalysed by succinate-semialdehyde dehydrogenase / glutarate-semialdehyde dehydrogenase: O3303_04010.
